L-threonine degradation via oxydo-reductase pathway in Mucilaginibacter aquatilis

Class: Amino-acid degradation. Proteins placed by automatic annotation (unreviewed entries).

Sub-pathway: glycine from L-threonine
Step 2 of 2: glycine C-acetyltransferase (EC 2.3.1.29). Genes: kbl (GO816_13735, A0A6I4IAK2)
  glycine + acetyl-CoA = (2S)-2-amino-3-oxobutanoate + CoA [RHEA:20736]
